# Lysosome - Streptomyces harbinensis
KEGG pathway shar04142
Organism: Streptomyces harbinensis (Prokaryotes > Bacteria > Actinomycetota > Streptomyces)
The steps and any description are KEGG's general ones. This genome's genes are matched to them by orthology.
Only part of this genome's gene assignments is listed here.
Class: Cellular Processes > Transport and catabolism

## Genes
* HUT13_25740: glycoside hydrolase family 2 protein [K01192; EC 3.2.1.25]
* HUT13_17505: family 20 glycosylhydrolase [K12373; EC 3.2.1.52]
* HUT13_19355: beta-N-acetylhexosaminidase [K12373; EC 3.2.1.52]
